Pathway: RNA degradation - Populus trichocarpa (black cottonwood)
KEGG pathway pop03018
Organism: Populus trichocarpa (black cottonwood) (Eukaryotes > Plants > Eudicots > Willow family)
Derived from the reference map by orthology, which does not show that the pathway is active here.
Class: Genetic Information Processing > Folding, sorting and degradation

The correct processing, quality control and turnover of cellular RNA molecules are critical to many aspects in the expression of genetic information. In eukaryotes, two major pathways of mRNA decay exist and both pathways are initiated by poly(A) shortening of the mRNA. In the 5' to 3' pathway, this is followed by decapping which then permits the 5' to 3' exonucleolytic degradation of transcripts. In the 3' to 5' pathway, the exosome, a large multisubunit complex, plays a key role. The exosome exists in archaeal cells, too. In bacteria, endoribonuclease E, a key enzyme involved in RNA decay and processing, organizes a protein complex called degradosome. RNase E or R interacts with the phosphate-dependent exoribonuclease polynucleotide phosphorylase, DEAD-box helicases, and additional factors in the RNA-degrading complex.

[Genes]
- 18097075: ATP-dependent 6-phosphofructokinase 4, chloroplastic isoform X1 [K00850; EC 2.7.1.11]
- 18105991: ATP-dependent 6-phosphofructokinase 2 [K00850; EC 2.7.1.11]
- 18107666: ATP-dependent 6-phosphofructokinase 3 [K00850; EC 2.7.1.11]
- 7480192: ATP-dependent 6-phosphofructokinase 5, chloroplastic [K00850; EC 2.7.1.11]
- 7497624: ATP-dependent 6-phosphofructokinase 3 [K00850; EC 2.7.1.11]
- 7482382: probable polyribonucleotide nucleotidyltransferase 1, chloroplastic [K00962; EC 2.7.7.8]
- 7487862: polyribonucleotide nucleotidyltransferase 2, mitochondrial [K00962; EC 2.7.7.8]
- 7491063: probable polyribonucleotide nucleotidyltransferase 1, chloroplastic isoform X1 [K00962; EC 2.7.7.8]
- 7464439: poly(A)-specific ribonuclease PARN-like [K01148; EC 3.1.13.4]
- 7487549: LOW QUALITY PROTEIN: poly(A)-specific ribonuclease PARN [K01148; EC 3.1.13.4]
- 7497342: poly(A)-specific ribonuclease PARN-like [K01148; EC 3.1.13.4]
- 18100078: enolase 2 [K01689; EC 4.2.1.11]
- 18102017: cytosolic enolase 3 [K01689; EC 4.2.1.11]
- 7481831: enolase [K01689; EC 4.2.1.11]
- 7482178: enolase isoform X1 [K01689; EC 4.2.1.11]
- 7487078: enolase 1, chloroplastic isoform X1 [K01689; EC 4.2.1.11]
- 18095590: uncharacterized protein LOC18095590 isoform X1 [K03514; EC 2.7.7.19]
- 7465198: uncharacterized protein LOC7465198 isoform X1 [K03654; EC 5.6.2.4]
- 7462802: exosome complex component RRP4 [K03679]
- 7469680: heat shock 70 kDa protein, mitochondrial [K04043]
- 7470787: heat shock 70 kDa protein, mitochondrial isoform X1 [K04043]
- 18096818: chaperonin CPN60-like 2, mitochondrial [K04077; EC 5.6.1.7]
- 18097124: chaperonin CPN60-2, mitochondrial isoform X1 [K04077; EC 5.6.1.7]
- 18098223: ruBisCO large subunit-binding protein subunit alpha [K04077; EC 5.6.1.7]
- 18105953: chaperonin 60 subunit alpha 2, chloroplastic isoform X1 [K04077; EC 5.6.1.7]
- 7461344: chaperonin 60 subunit beta 2, chloroplastic [K04077; EC 5.6.1.7]
- 7471193: chaperonin CPN60-2, mitochondrial [K04077; EC 5.6.1.7]
- 7482225: chaperonin 60 subunit beta 4, chloroplastic [K04077; EC 5.6.1.7]
- 7482777: chaperonin CPN60-2, mitochondrial [K04077; EC 5.6.1.7]
- 7483228: chaperonin 60 subunit beta 2, chloroplastic [K04077; EC 5.6.1.7]
- 7491161: ruBisCO large subunit-binding protein subunit alpha [K04077; EC 5.6.1.7]
- 18104099: exosome complex component CSL4 [K07573]
- 18100238: uncharacterized protein LOC18100238 [K10643; EC 2.3.2.27]
- 7465293: uncharacterized protein LOC7465293 isoform X3 [K10643; EC 2.3.2.27]
- 7488143: uncharacterized protein LOC7488143 isoform X1 [K10643; EC 2.3.2.27]
- 7492754: exosome complex component RRP41 [K11600]
- 7469871: uncharacterized protein LOC7469871 isoform X1 [K12580]
- 7482356: general negative regulator of transcription subunit 3 isoform X1 [K12580]
- 18101070: exosome complex exonuclease DIS3/RRP44 [K12585; EC 3.1.13.-]
- 7491150: exosome complex component RRP41-like [K12587]
- 7456004: exosome complex component RRP42 [K12589]
- 7462927: exosome complex exonuclease RRP46 homolog isoform X1 [K12590]
- 7481528: M-phase phosphoprotein 6, animal type [K12593]
- 18098364: DExH-box ATP-dependent RNA helicase DExH9 isoform X1 [K12598; EC 5.6.2.6]
- 7485515: DExH-box ATP-dependent RNA helicase DExH10 [K12598; EC 5.6.2.6]
- 7468590: DExH-box ATP-dependent RNA helicase DExH11 isoform X1 [K12599; EC 5.6.2.6]
- 7474535: superkiller protein 3 [K12600]
- 7484647: WD repeat-containing protein 61 [K12602]
- 7465489: carbon catabolite repressor protein 4 homolog 4 isoform X1 [K12603; EC 3.1.13.4]
- 7469907: carbon catabolite repressor protein 4 homolog 1 isoform X1 [K12603; EC 3.1.13.4]
- 7479509: carbon catabolite repressor protein 4 homolog 1 [K12603; EC 3.1.13.4]
- 18095311: probable NOT transcription complex subunit VIP2 isoform X1 [K12605]
- 18107269: probable NOT transcription complex subunit VIP2 isoform X2 [K12605]
- 18099924: uncharacterized protein LOC18099924 [K12607]
- 7471958: ABC transporter I family member 19 isoform X1 [K12608]
- 18109444: mRNA-decapping enzyme-like protein [K12611; EC 3.-.-.-]
- 7458661: mRNA-decapping enzyme subunit 2 isoform X1 [K12613; EC 3.6.1.62]
- 7479883: mRNA-decapping enzyme subunit 2 [K12613; EC 3.6.1.62]
- 7461759: DEAD-box ATP-dependent RNA helicase 8 [K12614; EC 5.6.2.7]
- 7496951: DEAD-box ATP-dependent RNA helicase 8 [K12614; EC 5.6.2.7]
- 7458458: enhancer of mRNA-decapping protein 4 [K12616]
- 7471701: enhancer of mRNA-decapping protein 4 [K12616]
- 18106064: protein PAT1 homolog 1 isoform X1 [K12617]
- 7493956: 5'-3' exoribonuclease 3 isoform X1 [K12619; EC 3.1.13.-]
- 18094708: sm-like protein LSM1B isoform X1 [K12620]
- 18098278: sm-like protein LSM2 [K12621]
- 7480750: sm-like protein LSM2 [K12621]
- 7467821: sm-like protein LSM3B [K12622]
- 7469218: sm-like protein LSM3B [K12622]
- 7487777: probable U6 snRNA-associated Sm-like protein LSm4 [K12623]
- 7491308: probable U6 snRNA-associated Sm-like protein LSm4 [K12623]
- 7454862: sm-like protein LSM5 isoform X2 [K12624]
- 7463897: sm-like protein LSM5 [K12624]
- 7464596: sm-like protein LSM36B [K12625]
- 7472468: sm-like protein LSM36B [K12625]
- 7480092: sm-like protein LSM7 [K12626]
- 7481998: sm-like protein LSM7 [K12626]
- 7463898: sm-like protein LSM8 [K12627]
- 18104862: polyadenylate-binding protein 2 [K13126]
- 7454889: 30S ribosomal protein 2, chloroplastic [K13126]
- 7462869: polyadenylate-binding protein 2 [K13126]
- 7467793: polyadenylate-binding protein 3 [K13126]
- 7470588: polyadenylate-binding protein 6-like [K13126]
- 7490046: polyadenylate-binding protein 8 [K13126]
- 7492048: polyadenylate-binding protein 8 [K13126]
- 7492495: polyadenylate-binding protein 3 isoform X1 [K13126]
- 7453895: DExH-box ATP-dependent RNA helicase DExH3 [K14442; EC 5.6.2.6]
- 7459805: DExH-box ATP-dependent RNA helicase DExH5, mitochondrial [K14442; EC 5.6.2.6]
- 7464663: DExH-box ATP-dependent RNA helicase DExH6 [K14442; EC 5.6.2.6]
- 7469506: DExH-box ATP-dependent RNA helicase DExH3 isoform X1 [K14442; EC 5.6.2.6]
- 7469944: DExH-box ATP-dependent RNA helicase DExH1 isoform X1 [K14442; EC 5.6.2.6]
- 7486870: DExH-box ATP-dependent RNA helicase DExH3 [K14442; EC 5.6.2.6]
